Organism: Planktothrix paucivesiculata PCC 9631. Proteins placed by automatic annotation (unreviewed entries).

Sub-pathway: D-alanine from L-alanine
Step 1 of 1: alanine racemase (EC 5.1.1.1). Genes: alr (PL9631_630036, A0A7Z9BTR4)
  L-alanine = D-alanine [RHEA:20249]

Pathway: D-alanine biosynthesis (amino-acid biosynthesis) in Planktothrix paucivesiculata PCC 9631.
